Organism: Mus musculus (translated from human by orthology)

Regulation collected from pathway and interaction resources:
Prkcd (Protein kinase C delta type) acts on [this gene product] [HPRD, HPRD-phos, PhosphoPoint, PhosphoSite, REACH, SIGNOR, Sparser, iPTMnet, phosphoELM; PMID 20068231, 7890750, 95197647, 24487064, 32636937]
Eef1g (Elongation factor 1-gamma) activates [this gene product] [HINT, Wang; PMID 33961781, 35271311]
Pask (PAS domain-containing serine/threonine-protein kinase) acts on [this gene product] [HPRD, PhosphoSite, SIGNOR, dbPTM, iPTMnet, phosphoELM; PMID 17595531, 24405853]
Prkcb (Protein kinase C beta type) activates [this gene product] [HPRD, NetworKIN, PhosphoSite, SIGNOR, phosphoELM; PMID 17570479, 20923971]
Xpo5 (Exportin-5) activates [this gene product] [HPRD, SPIKE, Wang; PMID 12426393, 16189514]
Pink1 (Serine/threonine-protein kinase PINK1, mitochondrial) acts on [this gene product] [PhosphoSite; PMID 33354788]
Rock2 acts on [this gene product] [HPRD, PhosphoSite, Sparser, iPTMnet, phosphoELM; PMID 29353861]
Tgfbr1 (TGF-beta receptor type-1) inhibits [this gene product] [PhosphoSite, REACH, SIGNOR, Sparser, dbPTM, iPTMnet; PMID 20832312]
Tp53 (Cellular tumor antigen p53) activates [this gene product] [SPIKE; PMID 18431400]
Signalling regulators without a cited paper, each acts on [this gene product]: Atm [SPIKE]; Chuk, Ikbkb, Ikbke, Map3k14, Map3k3 [PhosphoPoint]; Map3k7 [PhosphoPoint, PhosphoSite]; Prkca, Prkce, Prkcg [HPRD, PhosphoSite, phosphoELM]
Signalling regulators without a cited paper, each activates [this gene product]: Eef1b [Wang]; Elf3 [Cui2007, Wang]
Tp53 (Cellular tumor antigen p53) induces transcription of [this gene product] [DoRothEA-reviews, ExTRI, GEREDB, RegNetwork, TRED, DoRothEA confidence A; PMID 23799104, 9269753, 18431400]
Ar (Androgen receptor) regulates transcription of [this gene product] [HTRIdb; PMID 20610535]
E2f4 (Transcription factor E2F4) regulates transcription of [this gene product] [HTRIdb; PMID 17531812]
Foxp3 (Forkhead box protein P3) regulates transcription of [this gene product] [HTRIdb; PMID 20554955]
Phosphorylation at Ser53 by Prkcb [SIGNOR; PMID 20923971]
Phosphorylation at Thr261 by Map3k7 [PhosphoSite]
Phosphorylation at Ser300 by Tgfbr1 [PhosphoSite, REACH, SIGNOR, Sparser, dbPTM; PMID 20832312]
Phosphorylation at Ser396 by Pink1 [PhosphoSite]
Phosphorylation at Thr432 by Prkcd [HPRD, KEA, PhosphoSite, REACH, SIGNOR, Sparser, phosphoELM; PMID 20068231, 7890750, 95197647, 24487064, 32636937]; Pask [HPRD, PhosphoSite, dbPTM, phosphoELM; PMID 17595531]; Prkcb [HPRD, KEA, PhosphoSite, phosphoELM; PMID 17570479]; Rock2 [HPRD, PhosphoSite, Sparser, phosphoELM; PMID 29353861]; Prkca [HPRD, PhosphoSite, phosphoELM]; Prkcg [HPRD, PhosphoSite, phosphoELM]; Prkce [HPRD, PhosphoSite, phosphoELM]
Binding partners, no direction known: Actb [BioGRID, HPRD; PMID 34248858, 11854414]; Arih2 [HPRD, SPIKE; PMID 16169070]; Asap1 [Cui2007, Wang]; Axin1 [HPRD, SPIKE; PMID 16169070]; Bbs1 [Lit-BM-17, SPIKE; PMID 18000879]; Brms1 [HPRD, SPIKE; PMID 16169070]; Cebpb [Cui2007, Wang]; Cks2 [HPRD, SPIKE; PMID 16169070]; Cox17 [HPRD, SPIKE; PMID 16169070]; Cradd [HPRD, SPIKE; PMID 16169070]; Crct1 [HPRD, SPIKE; PMID 16169070]; Dars1 [HPRD, SPIKE; PMID 7806521, 16189514]; Dynll1 [HPRD, SPIKE; PMID 16169070]; [this gene product] [HPRD, NetPath; PMID 15835887, 9852145]; Eif3f [HPRD, SPIKE; PMID 16169070]; Exosc4 [HPRD, SPIKE; PMID 15231747, 16189514]; Fas [HPRD, SPIKE; PMID 16169070]; Gadd45g [HPRD, Lit-BM-17, SPIKE; PMID 15383276, 21900206, 16713569]; Hspe1 [HPRD, SPIKE; PMID 16169070]; Hspe1-rs1 [HPRD, SPIKE; PMID 16169070]; Itsn1 [HPRD, SPIKE; PMID 16169070]; Kif1b [HPRD, SPIKE; PMID 16169070]; Lama4 [HPRD, SPIKE; PMID 16169070]; Lamtor1 [HPRD, SPIKE; PMID 16169070]; Lamtor5 [HPRD, Lit-BM-17, SPIKE; PMID 16169070, 23414517]; Lsm3 [HPRD, SPIKE; PMID 16169070]; Mad2l1bp [HPRD, SPIKE; PMID 16169070]; Maged2 [HPRD, SPIKE; PMID 16169070]; Mdm2 [HINT, IntAct; PMID 17373842, 23260144]; Mllt3 [HPRD, SPIKE; PMID 16169070]
Binding partners, no direction known: Mnat1 [HPRD, SPIKE; PMID 16169070]; Mrpl42 [HINT, HPRD, SPIKE; PMID 33961781, 16169070]; Neu1 [HPRD, SPIKE; PMID 16169070]; Ormdl3 [HPRD, SPIKE; PMID 16169070]; Pafah1b3 [HPRD, SPIKE; PMID 16169070]; Papss1 [HPRD, SPIKE; PMID 16169070]; Pcdha4 [HPRD, SPIKE; PMID 16169070]; Pcna [HINT, Lit-BM-17; PMID 20849852]; Pfn2 [HPRD, SPIKE; PMID 16169070]; Phyhip [HPRD, SPIKE; PMID 16169070]; Plaur [HPRD, SPIKE; PMID 16169070]; Pole2 [HPRD, SPIKE; PMID 16169070]; Polr2c [HPRD, SPIKE; PMID 16169070]; Pqbp1 [HPRD, SPIKE; PMID 16169070, 16713569]; Psmd11 [HPRD, SPIKE; PMID 16169070]; Ptpn4 [HPRD, SPIKE; PMID 16169070]; Ptprcap [HPRD, SPIKE; PMID 16169070]; Rab27a [HPRD, SPIKE; PMID 16169070]; Rad23a [DOMINO, SPIKE; PMID 16712842]; Rad23b [DOMINO, SPIKE; PMID 16712842]; Rfc5 [HPRD, SPIKE; PMID 16169070]; Rnf10 [HPRD, SPIKE; PMID 16169070]; Rpa2 [HPRD, Lit-BM-17, SPIKE; PMID 16169070, 24332808]; Rplp1 [HPRD, SPIKE; PMID 16169070]; Sdhaf2 [HPRD, SPIKE; PMID 16169070]; Serpinb9 [HPRD, SPIKE; PMID 16169070]; Serpinb9b [HPRD, SPIKE; PMID 16169070]; Serpinb9d [HPRD, SPIKE; PMID 16169070]; Smad2 [Cui2007, HPRD, SPIKE, Wang; PMID 15231748]; Smad3 [Cui2007, Wang]
Binding partners, no direction known: Smad4 [HPRD, SPIKE; PMID 15231748, 16189514]; Ssr1 [HPRD, SPIKE; PMID 16169070]; Stmn2 [HPRD, SPIKE; PMID 16169070]; Sult1e1 [HPRD, SPIKE; PMID 16169070]; Taf9 [HPRD, SPIKE; PMID 16169070, 16713569]; Tgif1 [HPRD, SPIKE; PMID 16169070]; Tmprss3 [HPRD, SPIKE; PMID 16169070]; Tpt1 [HINT, HPRD, InnateDB; PMID 14623968, 27607350]; Trdmt1 [HPRD, SPIKE; PMID 16169070]; Trp53bp2 [HPRD, SPIKE; PMID 16169070, 16713569]; Tspyl1 [HPRD, SPIKE; PMID 18649364]; Ttll12 [HINT, HuRI, IntAct; PMID 33961781, 32296183]; Ttr [HPRD, SPIKE; PMID 16169070]; Ubqln4 [HPRD, SPIKE; PMID 16169070, 16713569]; Xrn2 [HPRD, SPIKE; PMID 15231747, 16189514]; Yju2b [HPRD, SPIKE; PMID 16169070]; Ywhaz [HINT, SPIKE; PMID 15161933, 17361185]; Zbtb16 [HPRD, Lit-BM-17, SPIKE; PMID 16828757, 17145710]; Zcchc10 [HPRD, SPIKE; PMID 16169070]; Znf24 [HPRD, SPIKE; PMID 16169070]; Zpr1 [BioGRID, Cui2007, HINT, HPRD, NetPath, SPIKE, Wang; PMID 9852145, 33961781, 16189514, 8650580]

Target: Eef1a1
Identifier: P10126
Protein name: Elongation factor 1-alpha 1